A KEGG organism pathway
Organism: Eshraghiella crossota (Prokaryotes > Bacteria > Clostridia > Eshraghiella)
Derived from the reference map by orthology, which does not show that the pathway is active here.

## Genes
- NQ527_00050: 16S ribosomal RNA [K01977]
- NQ527_06765: 16S ribosomal RNA [K01977]
- NQ527_08765: 16S ribosomal RNA [K01977]
- NQ527_10305: 16S ribosomal RNA [K01977]
- NQ527_00065: 23S ribosomal RNA [K01980]
- NQ527_06755: 23S ribosomal RNA [K01980]
- NQ527_08755: 23S ribosomal RNA [K01980]
- NQ527_10285: 23S ribosomal RNA [K01980]
- rrf (NQ527_00055): 5S ribosomal RNA [K01985]
- rrf (NQ527_06760): 5S ribosomal RNA [K01985]
- rrf (NQ527_08760): 5S ribosomal RNA [K01985]
- rrf (NQ527_10300): 5S ribosomal RNA [K01985]
- rpsB (NQ527_04865): 30S ribosomal protein S2 [K02967]
- rpsC (NQ527_10805): 30S ribosomal protein S3 [K02982]
- rpsD (NQ527_10695): 30S ribosomal protein S4 [K02986]
- rpsE (NQ527_10750): 30S ribosomal protein S5 [K02988]
- rpsG (NQ527_11035): 30S ribosomal protein S7 [K02992]
- rpsH (NQ527_10765): 30S ribosomal protein S8 [K02994]
- rpsI (NQ527_10655): 30S ribosomal protein S9 [K02996]
- rpsJ (NQ527_10840): 30S ribosomal protein S10 [K02946]
- rpsK (NQ527_10700): 30S ribosomal protein S11 [K02948]
- rpsL (NQ527_11040): 30S ribosomal protein S12 [K02950]
- rpsM (NQ527_10705): 30S ribosomal protein S13 [K02952]
- NQ527_10770: type Z 30S ribosomal protein S14 [K02954]
- rpsO (NQ527_06665): 30S ribosomal protein S15 [K02956]
- rpsP (NQ527_06890): 30S ribosomal protein S16 [K02959]
- rpsQ (NQ527_10790): 30S ribosomal protein S17 [K02961]
- rpsR (NQ527_00440): 30S ribosomal protein S18 [K02963]
- rpsS (NQ527_10815): 30S ribosomal protein S19 [K02965]
- rpsT (NQ527_05680): 30S ribosomal protein S20 [K02968]
- rpsU (NQ527_06255): 30S ribosomal protein S21 [K02970]
- rplA (NQ527_11065): 50S ribosomal protein L1 [K02863]
- rplB (NQ527_10820): 50S ribosomal protein L2 [K02886]
- rplC (NQ527_10835): 50S ribosomal protein L3 [K02906]
- rplD (NQ527_10830): 50S ribosomal protein L4 [K02926]
- rplE (NQ527_10775): 50S ribosomal protein L5 [K02931]
- rplF (NQ527_10760): 50S ribosomal protein L6 [K02933]
- rplI (NQ527_00450): 50S ribosomal protein L9 [K02939]
- rplJ (NQ527_11060): 50S ribosomal protein L10 [K02864]
- rplK (NQ527_11070): 50S ribosomal protein L11 [K02867]
- rplL (NQ527_11055): 50S ribosomal protein L7/L12 [K02935]
- rplM (NQ527_10660): 50S ribosomal protein L13 [K02871]
- rplN (NQ527_10785): 50S ribosomal protein L14 [K02874]
- rplO (NQ527_10740): 50S ribosomal protein L15 [K02876]
- rplP (NQ527_10800): 50S ribosomal protein L16 [K02878]
- NQ527_10685: 50S ribosomal protein L17 [K02879]
- rplR (NQ527_10755): 50S ribosomal protein L18 [K02881]
- rplS (NQ527_06855): 50S ribosomal protein L19 [K02884]
- rplT (NQ527_05225): 50S ribosomal protein L20 [K02887]
- rplU (NQ527_07370): 50S ribosomal protein L21 [K02888]
- rplV (NQ527_10810): 50S ribosomal protein L22 [K02890]
- rplW (NQ527_10825): 50S ribosomal protein L23 [K02892]
- rplX (NQ527_10780): 50S ribosomal protein L24 [K02895]
- rpmA (NQ527_07360): 50S ribosomal protein L27 [K02899]
- rpmB (NQ527_07490): 50S ribosomal protein L28 [K02902]
- rpmC (NQ527_10795): 50S ribosomal protein L29 [K02904]
- rpmD (NQ527_10745): 50S ribosomal protein L30 [K02907]
- rpmE (NQ527_04045): 50S ribosomal protein L31 [K02909]
- rpmF (NQ527_06945): 50S ribosomal protein L32 [K02911]
- rpmG (NQ527_11085): 50S ribosomal protein L33 [K02913]
- rpmH (NQ527_12580): 50S ribosomal protein L34 [K02914]
- rpmI (NQ527_05220): 50S ribosomal protein L35 [K02916]
- rpmJ (NQ527_10710): 50S ribosomal protein L36 [K02919]

Name of this pathway: Ribosome - Eshraghiella crossota
KEGG pathway bcro03010
Class: Genetic Information Processing > Translation
